Organism: Nitrososphaera viennensis EN76, genome GCF_000698785.1 (Nitrososphaerota); 6 of 13 orthologous groups of one pathway present.

- PanB, Ketopantoate hydroxymethyltransferase (COG0413; EC 2.1.2.11): NVIE_RS05755 (WP_227717493.1, 284 aa)
  (6R)-5,10-methylene-5,6,7,8-tetrahydrofolate + 3-methyl-2-oxobutanoate + H2O = 2-dehydropantoate + (6S)-5,6,7,8-tetrahydrofolate
- aPPS, Archaeal pantothenate synthetase (pantoate--beta-alanine ligase, ADP-forming) (COG1701; EC 6.3.2.44): NVIE_RS05750 (WP_227717492.1, 260 aa)
  (R)-pantoate + beta-alanine + ATP = (R)-pantothenate + ADP + phosphate + H(+)
- PoK, Archaeal pantoate kinase (COG1829; EC 2.7.1.169): NVIE_RS05745 (WP_075054429.1, 315 aa)
  (R)-pantoate + ATP = (R)-4-phosphopantoate + ADP + H(+)
- CoaBC, Phosphopantothenoylcysteine synthetase (COG0452; EC 4.1.1.36;EC 6.3.2.5): NVIE_RS05760 (WP_075054431.1, 428 aa)
  N-[(R)-4-phosphopantothenoyl]-L-cysteine + H(+) = (R)-4'-phosphopantetheine + CO2; (R)-4'-phosphopantothenate + L-cysteine + CTP = N-[(R)-4-phosphopantothenoyl]-L-cysteine + CMP + diphosphate + H(+)
- CAB4, Phosphopantetheine adenylyltransferase (COG1019; EC 2.7.7.3): NVIE_RS00185 (WP_227717410.1, 158 aa)
  (R)-4'-phosphopantetheine + ATP + H(+) = 3'-dephospho-CoA + diphosphate
- CoaE, Dephospho-CoA kinase (COG0237; EC 2.7.1.24): NVIE_RS12000 (WP_227717370.1, 193 aa)
  3'-dephospho-CoA + ATP = ADP + CoA + H(+)
Not found in this genome: PanE (COG1893), PanD (COG0853), GadA (COG0076), PanC (COG0414), CoaA (COG1072), PanK (COG5146), CoaD (COG0669)

Pathway or system: Pantothenate/CoA biosynthesis.
